Organism: Magnolia biondii
Source: MapMan bin assignment (PLAZA 5.0)

Component (3):
MBI01_g17600_MAGBIO, MBI05_g15347_MAGBIO, MBI17_g18934_MAGBIO

Component DPa/b (4):
MBI05_g06553_MAGBIO, MBI14_g36920_MAGBIO, MBI14_g47392_MAGBIO, MBI18_g36549_MAGBIO

MapMan bin: Cell cycle organisation > cell cycle control > regulation > MuvB/DREAM regulatory complexes > E2F-DP dimer
Identifier: 13.1.2.1.4
Parent bin: Cell cycle organisation > cell cycle control > regulation > MuvB/DREAM regulatory complexes
Child terms with annotated genes: Cell cycle organisation > cell cycle control > regulation > MuvB/DREAM regulatory complexes > E2F-DP dimer > component E2F (3); Cell cycle organisation > cell cycle control > regulation > MuvB/DREAM regulatory complexes > E2F-DP dimer > component DPa/b (4)
